UDP-N-acetyl-alpha-D-glucosamine biosynthesis in Phreatobacter cathodiphilus

Class: Nucleotide-sugar biosynthesis. Proteins placed by automatic annotation (unreviewed entries).

Sub-pathway: UDP-N-acetyl-alpha-D-glucosamine from N-acetyl-alpha-D-glucosamine 1-phosphate
Step 1 of 1: UDP-N-acetylglucosamine diphosphorylase (EC 2.7.7.23); glucosamine-1-phosphate N-acetyltransferase (EC 2.3.1.157). Genes: glmU (C6569_09065, A0A2S0NAJ9)
  N-acetyl-alpha-D-glucosamine 1-phosphate + UTP + H(+) = UDP-N-acetyl-alpha-D-glucosamine + diphosphate [RHEA:13509]
  alpha-D-glucosamine 1-phosphate + acetyl-CoA = N-acetyl-alpha-D-glucosamine 1-phosphate + CoA + H(+) [RHEA:13725]
